Regulon: Cagra.5497s0009 targets
Species: Capsella grandiflora
Database: PlantRegMap
Method: promoter motif matches that lie in conserved elements or pass the FunTFBS conservation filter

Targets with a functional binding site (FunTFBS) (56):
Cagra.3262s0002, Cagra.0917s0019, Cagra.0897s0004, Cagra.0736s0024, Cagra.1671s0247, Cagra.3380s0001, Cagra.8164s0004, Cagra.0629s0019, Cagra.4849s0007, Cagra.1961s0013, Cagra.3217s0004, Cagra.1365s0051, Cagra.16435s0012, Cagra.3166s0049, Cagra.6254s0009, Cagra.16435s0016, Cagra.10304s0011, Cagra.0998s0011, Cagra.0897s0005, Cagra.6152s0006, Cagra.1961s0029, Cagra.1535s0009, Cagra.0736s0023, Cagra.1618s0005, Cagra.1517s0041,
Cagra.3527s0050, Cagra.2495s0019, Cagra.0926s0071, Cagra.0914s0006, Cagra.2776s0016, Cagra.2350s0019, Cagra.2175s0021, Cagra.1696s0038, Cagra.0914s0007, Cagra.1390s0037, Cagra.6254s0008, Cagra.0993s0083, Cagra.1671s0261, Cagra.1365s0052, Cagra.0050s0010, Cagra.7234s0003, Cagra.0578s0085, Cagra.10304s0010, Cagra.1225s0096, Cagra.0824s0044, Cagra.3060s0002, Cagra.0608s0009, Cagra.1372s0013, Cagra.2420s0016, Cagra.0824s0045,
Cagra.2692s0031, Cagra.3784s0003, Cagra.0753s0041, Cagra.7234s0004, Cagra.6372s0012, Cagra.0147s0010

Targets with a motif in a conserved element (589):
Cagra.0534s0016, Cagra.13191s0002, Cagra.2564s0012, Cagra.0239s0051, Cagra.1757s0009, Cagra.1891s0021, Cagra.1365s0050, Cagra.6777s0011, Cagra.4610s0006, Cagra.1681s0010, Cagra.1629s0063, Cagra.3519s0032, Cagra.1508s0052, Cagra.15036s0058, Cagra.2383s0010, Cagra.0050s0115, Cagra.0612s0070, Cagra.1613s0012, Cagra.25917s0002, Cagra.3706s0024, Cagra.0338s0017, Cagra.0218s0006, Cagra.2350s0106, Cagra.2460s0048, Cagra.3501s0026,
Cagra.5323s0005, Cagra.0068s0011, Cagra.9128s0003, Cagra.5163s0012, Cagra.3631s0014, Cagra.0570s0010, Cagra.2350s0081, Cagra.0884s0002, Cagra.3598s0005, Cagra.9801s0010, Cagra.1681s0041, Cagra.2471s0039, Cagra.0897s0062, Cagra.1961s0027, Cagra.4006s0020, Cagra.1060s0003, Cagra.15036s0044, Cagra.2440s0002, Cagra.0612s0084, Cagra.0686s0024, Cagra.5557s0007, Cagra.2567s0002, Cagra.0551s0064, Cagra.0228s0008, Cagra.1194s0050,
Cagra.10840s0006, Cagra.0248s0111, Cagra.1681s0022, Cagra.6788s0006, Cagra.9128s0007, Cagra.2117s0061, Cagra.3598s0011, Cagra.1517s0034, Cagra.0537s0024, Cagra.1508s0124, Cagra.1772s0013, Cagra.2350s0090, Cagra.0612s0083, Cagra.0090s0023, Cagra.0380s0007, Cagra.0686s0030, Cagra.0853s0004, Cagra.2381s0004, Cagra.3501s0096, Cagra.7865s0015, Cagra.1642s0087, Cagra.1383s0041, Cagra.2515s0057, Cagra.0925s0050, Cagra.0268s0024,
Cagra.3519s0022, Cagra.1670s0024, Cagra.25917s0010, Cagra.0906s0013, Cagra.6164s0002, Cagra.1742s0016, Cagra.2235s0036, Cagra.4329s0005, Cagra.1671s0251, Cagra.0698s0009, Cagra.1401s0001, Cagra.1232s0009, Cagra.1945s0003, Cagra.0917s0050, Cagra.0007s0048, Cagra.1036s0006, Cagra.0342s0005, Cagra.0316s0064, Cagra.0712s0021, Cagra.16771s0003, Cagra.2374s0064, Cagra.1399s0010, Cagra.0454s0013, Cagra.0239s0079, Cagra.4091s0014,
Cagra.1361s0009, Cagra.0268s0022, Cagra.0133s0100, Cagra.0844s0002, Cagra.1696s0031, Cagra.0026s0013, Cagra.2026s0019, Cagra.1225s0098, Cagra.0218s0005, Cagra.0090s0027, Cagra.1822s0006, Cagra.2515s0033, Cagra.0917s0037, Cagra.2471s0036, Cagra.1062s0025, Cagra.0906s0015, Cagra.3519s0023, Cagra.0736s0008, Cagra.0562s0051, Cagra.6321s0007, Cagra.0239s0055, Cagra.1211s0017, Cagra.2519s0027, Cagra.0824s0020, Cagra.0133s0057,
Cagra.3542s0011, Cagra.25917s0009, Cagra.13726s0002, Cagra.2515s0052, Cagra.2240s0034, Cagra.0086s0045, Cagra.1671s0353, Cagra.0799s0025, Cagra.0612s0040, Cagra.2848s0088, Cagra.2306s0006, Cagra.7055s0010, Cagra.0402s0081, Cagra.4395s0202, Cagra.1681s0013, Cagra.1968s0111, Cagra.0342s0003, Cagra.0248s0041, Cagra.0686s0020, Cagra.21096s0001, Cagra.0239s0029, Cagra.1961s0054, Cagra.0402s0010, Cagra.3501s0110, Cagra.7623s0006,
Cagra.0812s0002, Cagra.1264s0004, Cagra.0094s0023, Cagra.0483s0087, Cagra.0114s0069, Cagra.2515s0053, Cagra.0268s0021, Cagra.0062s0041, Cagra.2519s0041, Cagra.0202s0042, Cagra.4006s0037, Cagra.0666s0012, Cagra.0050s0119, Cagra.0487s0021, Cagra.0568s0126, Cagra.3648s0001, Cagra.0891s0041, Cagra.4694s0009, Cagra.0891s0095, Cagra.2418s0032, Cagra.1671s0244, Cagra.1456s0004, Cagra.1097s0008, Cagra.0926s0009, Cagra.2381s0003,
Cagra.0551s0010, Cagra.2776s0006, Cagra.0897s0016, Cagra.0380s0055, Cagra.1209s0012, Cagra.0926s0047, Cagra.8004s0002, Cagra.0050s0047, Cagra.25917s0003, Cagra.0007s0084, Cagra.0796s0027, Cagra.0578s0081, Cagra.1757s0017, Cagra.1226s0092, Cagra.0567s0003, Cagra.1655s0056, Cagra.1838s0029, Cagra.0568s0103, Cagra.3325s0009, Cagra.1995s0008, Cagra.10726s0002, Cagra.1968s0116, Cagra.1671s0025, Cagra.2117s0051, Cagra.3519s0033,
Cagra.8452s0002, Cagra.0259s0005, Cagra.2515s0048, Cagra.0450s0016, Cagra.0534s0047, Cagra.1508s0057, Cagra.1517s0004, Cagra.0534s0014, Cagra.1642s0041, Cagra.2281s0005, Cagra.2117s0042, Cagra.0450s0015, Cagra.0926s0028, Cagra.0596s0025, Cagra.5414s0028, Cagra.1517s0033, Cagra.0202s0037, Cagra.0605s0109, Cagra.3517s0052, Cagra.0686s0079, Cagra.8996s0004, Cagra.0570s0042, Cagra.2007s0045, Cagra.1085s0057, Cagra.0666s0013,
Cagra.2315s0005, Cagra.0578s0007, Cagra.1725s0070, Cagra.0926s0008, Cagra.22847s0002, Cagra.0891s0079, Cagra.0154s0017, Cagra.5954s0018, Cagra.0812s0004, Cagra.2235s0034, Cagra.1561s0020, Cagra.8407s0001, Cagra.1036s0037, Cagra.1664s0001, Cagra.7526s0020, Cagra.0551s0060, Cagra.0897s0015, Cagra.0645s0015, Cagra.1301s0004, Cagra.2281s0007, Cagra.3346s0009, Cagra.0005s0008, Cagra.4195s0005, Cagra.0844s0041, Cagra.3631s0010,
Cagra.10427s0001, Cagra.0575s0004, Cagra.2897s0008, Cagra.1562s0034, Cagra.0925s0032, Cagra.1194s0009, Cagra.16943s0002, Cagra.0993s0006, Cagra.10427s0003, Cagra.2418s0019, Cagra.23907s0012, Cagra.2098s0028, Cagra.16778s0005, Cagra.9568s0001, Cagra.0578s0012, Cagra.0612s0069, Cagra.0537s0025, Cagra.1365s0001, Cagra.1225s0110, Cagra.6767s0002, Cagra.1562s0036, Cagra.1264s0013, Cagra.1671s0307, Cagra.0570s0014, Cagra.0239s0022,
Cagra.1508s0051, Cagra.0925s0080, Cagra.3598s0010, Cagra.2248s0017, Cagra.0007s0018, Cagra.2236s0004, Cagra.4491s0011, Cagra.15822s0013, Cagra.0993s0015, Cagra.1036s0070, Cagra.3706s0022, Cagra.2337s0004, Cagra.0594s0014, Cagra.0909s0030, Cagra.3126s0019, Cagra.6845s0077, Cagra.0288s0009, Cagra.2641s0008, Cagra.0448s0009, Cagra.6942s0001, Cagra.0716s0043, Cagra.12076s0011, Cagra.0147s0012, Cagra.3418s0005, Cagra.4326s0007,
Cagra.3474s0007, Cagra.2248s0024, Cagra.4686s0016, Cagra.0160s0006, Cagra.5323s0004, Cagra.11598s0009, Cagra.11598s0002, Cagra.0897s0082, Cagra.2515s0056, Cagra.1225s0079, Cagra.12686s0002, Cagra.0248s0090, Cagra.0596s0060, Cagra.3745s0010, Cagra.0568s0116, Cagra.0050s0116, Cagra.1226s0046, Cagra.2471s0022, Cagra.1305s0022, Cagra.0534s0048, Cagra.2516s0003, Cagra.1535s0008, Cagra.3501s0099, Cagra.20132s0009, Cagra.0578s0002,
Cagra.1670s0004, Cagra.4686s0017, Cagra.0568s0112, Cagra.0917s0016, Cagra.3598s0017, Cagra.1036s0005, Cagra.0380s0064, Cagra.0084s0001, Cagra.8005s0003, Cagra.0050s0027, Cagra.4031s0044, Cagra.1004s0009, Cagra.0993s0084, Cagra.0946s0032, Cagra.1062s0023, Cagra.1225s0102, Cagra.16111s0010, Cagra.1642s0006, Cagra.0268s0020, Cagra.4739s0004, Cagra.0134s0005, Cagra.6160s0007, Cagra.1365s0011, Cagra.3628s0004, Cagra.8111s0010,
Cagra.0179s0041, Cagra.6788s0007, Cagra.2175s0001, Cagra.7242s0007, Cagra.2935s0008, Cagra.0179s0044, Cagra.0133s0017, Cagra.0612s0093, Cagra.1757s0018, Cagra.0342s0041, Cagra.3166s0027, Cagra.0288s0004, Cagra.1085s0015, Cagra.2848s0087, Cagra.0751s0023, Cagra.3631s0015, Cagra.1194s0037, Cagra.1642s0099, Cagra.0094s0039, Cagra.2692s0026, Cagra.2418s0024, Cagra.1390s0004, Cagra.0062s0026, Cagra.1036s0072, Cagra.5996s0002,
Cagra.10221s0015, Cagra.2007s0013, Cagra.1658s0007, Cagra.0594s0009, Cagra.2654s0008, Cagra.1194s0062, Cagra.14002s0001, Cagra.20893s0007, Cagra.2117s0050, Cagra.4396s0072, Cagra.5222s0005, Cagra.0084s0089, Cagra.0007s0036, Cagra.0288s0006, Cagra.0133s0011, Cagra.4082s0031, Cagra.1561s0053, Cagra.2641s0018, Cagra.1078s0020, Cagra.0612s0041, Cagra.0380s0056, Cagra.3706s0023, Cagra.1317s0048, Cagra.1671s0252, Cagra.0891s0042,
Cagra.0682s0001, Cagra.1013s0006, Cagra.0917s0070, Cagra.15036s0052, Cagra.0430s0057, Cagra.14982s0002, Cagra.1268s0020, Cagra.0605s0047, Cagra.2776s0005, Cagra.1226s0071, Cagra.2331s0002, Cagra.1504s0070, Cagra.2129s0013, Cagra.1383s0036, Cagra.6133s0021, Cagra.0926s0024, Cagra.4894s0019, Cagra.4694s0013, Cagra.0268s0009, Cagra.3126s0022, Cagra.1561s0054, Cagra.3517s0017, Cagra.1968s0151, Cagra.0228s0011, Cagra.1671s0286,
Cagra.9566s0006, Cagra.5961s0006, Cagra.0605s0059, Cagra.1725s0076, Cagra.5742s0017, Cagra.0380s0008, Cagra.2007s0042, Cagra.0562s0001, Cagra.1714s0008, Cagra.0897s0009, Cagra.2179s0039, Cagra.2179s0038, Cagra.1383s0037, Cagra.15158s0002, Cagra.2346s0010, Cagra.13611s0003, Cagra.3501s0138, Cagra.0205s0002, Cagra.1561s0046, Cagra.0943s0005, Cagra.13424s0003, Cagra.0430s0015, Cagra.6624s0028, Cagra.0824s0023, Cagra.0846s0013,
Cagra.0534s0027, Cagra.0686s0035, Cagra.0812s0025, Cagra.1365s0010, Cagra.0380s0034, Cagra.3823s0020, Cagra.13768s0014, Cagra.0629s0014, Cagra.0568s0066, Cagra.0084s0041, Cagra.1626s0049, Cagra.2174s0006, Cagra.2767s0011, Cagra.0706s0010, Cagra.0114s0050, Cagra.3823s0019, Cagra.14026s0003, Cagra.0334s0009, Cagra.0342s0008, Cagra.0381s0006, Cagra.0084s0054, Cagra.3706s0004, Cagra.0568s0125, Cagra.0698s0032, Cagra.0495s0064,
Cagra.10840s0013, Cagra.2849s0011, Cagra.4326s0006, Cagra.2418s0018, Cagra.0068s0010, Cagra.0534s0013, Cagra.0691s0003, Cagra.0551s0009, Cagra.0712s0024, Cagra.0062s0025, Cagra.13424s0011, Cagra.0487s0015, Cagra.1361s0056, Cagra.6845s0076, Cagra.1632s0035, Cagra.1036s0040, Cagra.0133s0070, Cagra.4093s0017, Cagra.0567s0021, Cagra.2849s0012, Cagra.2238s0025, Cagra.5641s0031, Cagra.0288s0007, Cagra.0402s0009, Cagra.3527s0031,
Cagra.0157s0011, Cagra.5120s0013, Cagra.0824s0027, Cagra.9490s0006, Cagra.3166s0033, Cagra.7888s0009, Cagra.2637s0003, Cagra.1508s0079, Cagra.0799s0033, Cagra.2494s0004, Cagra.2369s0003, Cagra.1961s0052, Cagra.0613s0003, Cagra.3418s0007, Cagra.0562s0055, Cagra.0706s0004, Cagra.6254s0024, Cagra.0645s0025, Cagra.10726s0018, Cagra.23907s0011, Cagra.4006s0038, Cagra.1642s0077, Cagra.17706s0002, Cagra.0807s0005, Cagra.6054s0003,
Cagra.1968s0128, Cagra.1202s0009, Cagra.0824s0036, Cagra.0846s0012, Cagra.8452s0001, Cagra.1418s0003, Cagra.1365s0113, Cagra.0562s0052, Cagra.0716s0025, Cagra.0684s0012, Cagra.0094s0021, Cagra.0205s0001, Cagra.9017s0005, Cagra.0664s0077, Cagra.10840s0003, Cagra.0026s0001, Cagra.6011s0013, Cagra.0349s0001, Cagra.3924s0005, Cagra.1961s0077, Cagra.1960s0008, Cagra.0003s0031, Cagra.2418s0030, Cagra.7393s0015, Cagra.0575s0002,
Cagra.9616s0001, Cagra.4091s0022, Cagra.14982s0003, Cagra.0993s0007, Cagra.25917s0014, Cagra.1211s0005, Cagra.1225s0080, Cagra.4031s0027, Cagra.13578s0001, Cagra.4290s0019, Cagra.6942s0015, Cagra.2281s0004, Cagra.0698s0010, Cagra.3807s0052, Cagra.0876s0007, Cagra.6133s0030, Cagra.0917s0017, Cagra.1268s0005, Cagra.0255s0010, Cagra.10840s0025, Cagra.0434s0052, Cagra.21650s0004, Cagra.0891s0081, Cagra.1194s0033, Cagra.1383s0019,
Cagra.3418s0006, Cagra.3631s0011, Cagra.4237s0018, Cagra.0004s0008, Cagra.16630s0004, Cagra.2129s0001, Cagra.0228s0010, Cagra.0608s0014, Cagra.0844s0045, Cagra.1681s0042, Cagra.2350s0086, Cagra.0434s0053, Cagra.0338s0025, Cagra.6952s0002
